Adenosylcobalamin biosynthesis in Flavobacterium fluvii

Class: Cofactor biosynthesis. Proteins placed by automatic annotation (unreviewed entries).

Sub-pathway: adenosylcobalamin from cob(II)yrinate a,c-diamide
Step 2 of 7: corrinoid adenosyltransferase (EC 2.5.1.17). Genes: SAMN05443549_10287 (A0A1M5H5Q2)
  2 cob(II)alamin + reduced [electron-transfer flavoprotein] + 2 ATP = 2 adenosylcob(III)alamin + 2 triphosphate + oxidized [electron-transfer flavoprotein] + 3 H(+) [RHEA:28671]
  2 cob(II)yrinate a,c diamide + reduced [electron-transfer flavoprotein] + 2 ATP = 2 adenosylcob(III)yrinate a,c-diamide + 2 triphosphate + oxidized [electron-transfer flavoprotein] + 3 H(+) [RHEA:11528]
